LPS lipid A biosynthesis in Roseicitreum antarcticum

Class: Bacterial outer membrane biogenesis. Proteins placed by automatic annotation (unreviewed entries).

Member: glucosamine-1-phosphate N-acetyltransferase (EC 2.3.1.157); UDP-N-acetylglucosamine diphosphorylase (EC 2.7.7.23). Genes: glmU (SAMN04488238_109135, A0A1H3CG01)
  alpha-D-glucosamine 1-phosphate + acetyl-CoA = N-acetyl-alpha-D-glucosamine 1-phosphate + CoA + H(+) [RHEA:13725]
  N-acetyl-alpha-D-glucosamine 1-phosphate + UTP + H(+) = UDP-N-acetyl-alpha-D-glucosamine + diphosphate [RHEA:13509]
